Organism: Musa acuminata
Source: MapMan bin assignment (PLAZA 5.0)

Genes assigned to this bin (2):
- Ma00_g04520
- Ma08_g29400

MapMan bin: Photosynthesis > photorespiration > phosphoglycolate phosphatase
Identifier: 1.3.1
Parent bin: Photosynthesis > photorespiration
